N(7)-methylguanine-tRNA biosynthesis in Roseivirga spongicola

Class: tRNA modification. Proteins placed by automatic annotation (unreviewed entries).

Member: tRNA (guanine(46)-N(7))-methyltransferase (EC 2.1.1.33). Genes: trmB (AWW68_13235, A0A150X4M2)
  guanosine(46) in tRNA + S-adenosyl-L-methionine = N(7)-methylguanosine(46) in tRNA + S-adenosyl-L-homocysteine [RHEA:42708]
